# External stimuli response > pathogen

Organism: Spirodela polyrhiza
Source: MapMan bin assignment (MapMan store resource 545)

External stimuli response > pathogen > pattern-triggered immunity (PTI) network (17):
- spipo30g0008400
- spipo16g0014900
- spipo17g0024400
- spipo1g0025200
- spipo5g0036600
- spipo23g0030200
- spipo23g0016900
- spipo17g0025700
- spipo15g0004800
- spipo3g0040700
- spipo23g0016600
- spipo4g0065000
- spipo11g0038900
- spipo11g0056300
- spipo17g0024800
- spipo29g0024900
- spipo2g0092400

External stimuli response > pathogen > effector-triggered immunity (ETI) network (9):
spipo5g0027900, spipo29g0010000, spipo9g0047200, spipo11g0026700, spipo1g0106400, spipo13g0014400, spipo9g0063100, spipo10g0046300, spipo7g0045600

External stimuli response > pathogen > defense mechanisms (21):
spipo0g0031000, spipo0g0136900, spipo10g0010900, spipo16g0028000, spipo1g0035100, spipo1g0050400, spipo22g0018400, spipo23g0043000, spipo28g0018500, spipo29g0006300, spipo29g0015400, spipo3g0021200, spipo3g0021500, spipo3g0027800, spipo4g0011500, spipo5g0007500, spipo5g0025400, spipo5g0045700, spipo5g0048400, spipo6g0062100, spipo7g0028000

Identifier: 26.9
Parent bin: External stimuli response
Child terms with annotated genes: External stimuli response > pathogen > pattern-triggered immunity (PTI) network (17); External stimuli response > pathogen > effector-triggered immunity (ETI) network (9); External stimuli response > pathogen > defense mechanisms (21)
